Glycolysis in Marinobacter persicus

Class: Carbohydrate degradation. Proteins placed by automatic annotation (unreviewed entries).

Sub-pathway: D-glyceraldehyde 3-phosphate and glycerone phosphate from D-glucose
Step 2 of 4: glucose-6-phosphate isomerase (EC 5.3.1.9). Genes: pgi (SAMN05216429_11333, A0A1I3Y0C7)
  alpha-D-glucose 6-phosphate = beta-D-fructose 6-phosphate [RHEA:11816]
Step 3 of 4: diphosphate--fructose-6-phosphate 1-phosphotransferase (EC 2.7.1.90). Genes: pfp (SAMN05216429_106160, A0A1I3UN46)
  beta-D-fructose 6-phosphate + diphosphate = beta-D-fructose 1,6-bisphosphate + phosphate + H(+) [RHEA:13613]
Step 4 of 4: fructose-bisphosphate aldolase (EC 4.1.2.13). Genes: SAMN05216429_10876 (A0A1I3VME7)
  beta-D-fructose 1,6-bisphosphate = D-glyceraldehyde 3-phosphate + dihydroxyacetone phosphate [RHEA:14729]

Sub-pathway: D-glyceraldehyde 3-phosphate from glycerone phosphate
Step 1 of 1: triose-phosphate isomerase (EC 5.3.1.1). Genes: tpiA (SAMN05216429_102261, A0A1I3R5Z7)
  D-glyceraldehyde 3-phosphate = dihydroxyacetone phosphate [RHEA:18585]

Sub-pathway: pyruvate from D-glyceraldehyde 3-phosphate
Step 2 of 5: phosphoglycerate kinase (EC 2.7.2.3). Genes: pgk (SAMN05216429_10877, A0A1I3VQQ7)
  (2R)-3-phosphoglycerate + ATP = (2R)-3-phospho-glyceroyl phosphate + ADP [RHEA:14801]
Step 3 of 5: phosphoglycerate mutase (2,3-diphosphoglycerate-dependent) (EC 5.4.2.11); phosphoglycerate mutase (2,3-diphosphoglycerate-independent) (EC 5.4.2.12). Genes: gpmI (SAMN05216429_108186, A0A1I3VUZ5)
  (2R)-2-phosphoglycerate = (2R)-3-phosphoglycerate [RHEA:15901]
Step 4 of 5: phosphopyruvate hydratase (EC 4.2.1.11). Genes: eno (SAMN05216429_11412, A0A1I3Y5B3)
  (2R)-2-phosphoglycerate = phosphoenolpyruvate + H2O [RHEA:10164]
Step 5 of 5: pyruvate kinase (EC 2.7.1.40). Genes: SAMN05216429_10530 (A0A1I3TMN1)
  pyruvate + ATP = phosphoenolpyruvate + ADP + H(+) [RHEA:18157]
